A KEGG organism pathway
Organism: Haemophilus haemolyticus (Prokaryotes > Bacteria > other Gammaproteobacteria > Haemophilus)
Genes are placed on KEGG's reference pathway by orthology. The organism may not use every step.

## Interactions and regulation (reference wiring, genes placed by orthology)
  beta-Lactam antibiotics inhibits mrcA, penA, ftsI and the complex of bepE + ttgA.
  beta-Lactam antibiotics indirectly activates ampG.
  ampG indirectly activates nagZ.
  NCTC10839_00907 [acrR] represses expression of ttgA and bepE.

## Genes
  ampG (NCTC10839_00903): muropeptide transporter [K08218]
  nagZ (NCTC10839_01867): Beta-hexosaminidase [K01207; EC 3.2.1.52]
  NCTC10839_00907: Uncharacterized HTH-type transcriptional regulator HI_0893 [K18136]
  ttgA (NCTC10839_00906): Probable efflux pump periplasmic linker ttgA precursor [K03585]
  bepE (NCTC10839_00905): Efflux pump membrane transporter BepE [K18138]
  mrcA (NCTC10839_00695): Penicillin-binding protein A [K05366; EC 2.4.99.28, 3.4.16.4]
  penA (NCTC10839_01052): Penicillin-binding protein 2 [K05515; EC 3.4.16.4]
  ftsI (NCTC10839_01085): Peptidoglycan synthase FtsI precursor [K03587; EC 3.4.16.4]

Name of this pathway: beta-Lactam resistance - Haemophilus haemolyticus
KEGG pathway hhz01501
Class: Human Diseases > Drug resistance: antimicrobial
